N-acetylmuramate degradation in Streptomyces scopuliridis RB72

Class: Amino-sugar metabolism. Proteins placed by automatic annotation (unreviewed entries).

Member: N-acetylmuramic acid 6-phosphate etherase (EC 4.2.1.126). Genes: murQ (Y717_00705, A0A2T7TGH4)
  N-acetyl-D-muramate 6-phosphate + H2O = N-acetyl-D-glucosamine 6-phosphate + (R)-lactate [RHEA:26410]
